# Fluid shear stress and atherosclerosis - Macrotis lagotis (bilby)
KEGG pathway mlao05418
Organism: Macrotis lagotis (bilby) (Eukaryotes > Animals > Mammals > other Metatheria)
Derived from the reference map by orthology, which does not show that the pathway is active here.
Only part of this genome's gene assignments is listed here.
Class: Human Diseases > Cardiovascular disease

## Interactions and regulation (reference wiring, genes placed by orthology)
  Tetrahydrobiopterin is linked to NOS3 (relation type not given).
  NOS3 activates Nitric oxide.
  Heparan sulfate/Chondroitin sulfate/Hyaluronate binds GPC1.
  GPC1 indirectly activates the complex of NOS3 + CAV1/CAV2/CAV3 + CALM1/141494992 [CALM] + HSP90AA1 group (HSP90AA1, HSP90AB1, HSP90B1, 141509472 [HSP90A]).
  Calcium cation indirectly activates NOS3.
  KEAP1 dissociates from NFE2L2.
  NFE2L2 induces expression of HMOX1, GSTP1, NQO1, 141505903 [SQSTM1], TXN2, NOS3, ASS1, THBD and PLAT/141504195 [PLAT].
  PECAM1 indirectly activates PIK3CA group (PIK3CA, PIK3CB, PIK3CD, PIK3R1, PIK3R2, PIK3R3).
  PIK3CA group indirectly activates AKT1/AKT2/AKT3 and ITGA2B/ITGAV/ITGB3.
  AKT1/AKT2/AKT3 activates NOS3 by phosphorylation.
  ITGA2B/ITGAV/ITGB3 activates SRC.
  SRC activates PTK2 by phosphorylation.
  PTK2 indirectly activates AKT1/AKT2/AKT3.
  PTK2 activates ARHGEF2.
  ARHGEF2 activates RHOA.
  The complex of CDH5 + KDR + CTNNB1 indirectly activates PRKAA1/PRKAA2 and PIK3CA group.
  MAP2K5 activates MAPK7 by phosphorylation.
  MAPK7 activates NFE2L2 by phosphorylation.
  MEF2A/MEF2C induces expression of KLF2.
  KLF2 induces expression of HMOX1, GSTP1, NQO1, 141505903 [SQSTM1], TXN2, NOS3, ASS1, THBD and PLAT/141504195 [PLAT].
  KLF2 binds NFKB1/RELA.
  NFKB1/RELA induces expression of MMP2, CTSL, VCAM1, TNF, PDGFA/PDGFB and EDN1.
  NFE2L2 indirectly activates DUSP1.
  DUSP1 inhibits MAPK9/MAPK10/MAPK8 and MAPK11 group (MAPK11, MAPK12, MAPK13, MAPK14) by phosphorylation.
  MAPK11 group activates FOS/JUN by phosphorylation.
  FOS/JUN induces expression of MMP2, CTSL, VCAM1, TNF, PDGFA/PDGFB and EDN1.
  MAPK9/MAPK10/MAPK8 activates FOS/JUN by phosphorylation.
  The complex of CDH5 + PECAM1 + KDR indirectly activates ITGAV/ITGB3.
  ITGAV/ITGB3 indirectly activates NFKB1/RELA.
  141491357 [IL1R1] indirectly activates MAP3K7 and MAP3K5.
  MAP3K7 activates IKBKG/CHUK/IKBKB by phosphorylation.
  IKBKG/CHUK/IKBKB indirectly activates NFKB1/RELA.
  MAP3K5 activates MAP2K4/MAP2K7 and MAP2K4/MAP2K6 by phosphorylation.
  MAP2K4/MAP2K6 activates MAPK11 group by phosphorylation.
  MAP2K4/MAP2K7 activates MAPK9/MAPK10/MAPK8 by phosphorylation.
  BMP4 activates BMPR2 group (BMPR2, ACVR2A, ACVR2B, BMPR1A, BMPR1B).
  BMPR2 group indirectly activates the complex of NOX1 + CYBA + NCF1 + NCF2 + RAC1/RAC2/RAC3.
  The complex of NOX1 + CYBA + NCF1 + NCF2 + RAC1/RAC2/RAC3 indirectly activates Superoxide.
  Peroxynitrite indirectly activates PRKCZ.
  PRKCZ inhibits MAPK7 by phosphorylation.
  PRKCZ binds PIAS4.
  The complex of PIAS4 + PRKCZ activates TP53.
  TP53 indirectly inhibits BCL2.

## Genes
  NQO1 (141497598): NAD(P)H dehydrogenase (quinone) [K00355; EC 1.6.5.2]
  HMOX1 (141515332): heme oxygenase 1 [K00510; EC 1.14.14.18]
  PIK3CA (141490744): phosphatidylinositol-4,5-bisphosphate 3-kinase catalytic subunit alpha/beta/delta [K00922; EC 2.7.1.153]
  PIK3CB (141507321): phosphatidylinositol-4,5-bisphosphate 3-kinase catalytic subunit alpha/beta/delta [K00922; EC 2.7.1.153]
  PIK3CD (141509177): phosphatidylinositol-4,5-bisphosphate 3-kinase catalytic subunit alpha/beta/delta [K00922; EC 2.7.1.153]
  PLAT (141504192): tissue plasminogen activator [K01343; EC 3.4.21.68]
  141504195: tissue plasminogen activator [K01343; EC 3.4.21.68]
  CTSL (141497375): cathepsin L [K01365; EC 3.4.22.15]
  MMP2 (141505455): matrix metalloproteinase-2 (gelatinase A) [K01398; EC 3.4.24.24]
  ASS1 (141505248): argininosuccinate synthase [K01940; EC 6.3.4.5]
  CTNNB1 (141494556): catenin beta 1 [K02105]
  BCL2 (141500619): apoptosis regulator Bcl-2 [K02161]
  141494992: calmodulin-alpha-like [K02183]
  CALM1 (141522247): calmodulin-1 [K02183]
  NFKB1 (141517302): nuclear factor NF-kappa-B p105 subunit [K02580]
  PIK3R1 (141498262): phosphoinositide-3-kinase regulatory subunit alpha/beta/delta [K02649]
  PIK3R2 (141501125): phosphoinositide-3-kinase regulatory subunit alpha/beta/delta [K02649]
  PIK3R3 (141512534): phosphoinositide-3-kinase regulatory subunit alpha/beta/delta [K02649]
  TNF (141489601): tumor necrosis factor superfamily, member 2 [K03156]
  TXN2 (141515343): thioredoxin [K03671]
  THBD (141504373): thrombomodulin [K03907]
  HSP90AA1 (141506380): molecular chaperone HtpG [K04079]
  141509472: molecular chaperone HtpG [K04079]
  HSP90AB1 (141523680): molecular chaperone HtpG [K04079]
  PDGFA (141502628): platelet-derived growth factor subunit A [K04359]
  FOS (141522331): proto-oncogene protein c-fos [K04379]
  141491357: interleukin 1 receptor type I [K04386]
  RAC1 (141498518): Ras-related C3 botulinum toxin substrate 1 [K04392]
  MAP3K5 (141488006): mitogen-activated protein kinase kinase kinase 5 [K04426; EC 2.7.11.25]
  MAP3K7 (141487696): mitogen-activated protein kinase kinase kinase 7 [K04427; EC 2.7.11.25]
  MAP2K4 (141514360): mitogen-activated protein kinase kinase 4 [K04430; EC 2.7.12.2]
  MAP2K7 (141501256): mitogen-activated protein kinase kinase 7 [K04431; EC 2.7.12.2]
  MAP2K6 (141514157): mitogen-activated protein kinase kinase 6 [K04433; EC 2.7.12.2]
  MAPK9 (141505911): mitogen-activated protein kinase 8/9/10 (c-Jun N-terminal kinase) [K04440; EC 2.7.11.24]
  MAPK10 (141517534): mitogen-activated protein kinase 8/9/10 (c-Jun N-terminal kinase) [K04440; EC 2.7.11.24]
  MAPK8 (141521017): mitogen-activated protein kinase 8/9/10 (c-Jun N-terminal kinase) [K04440; EC 2.7.11.24]
  MAPK11 (141515526): p38 MAP kinase [K04441; EC 2.7.11.24]
  MAPK12 (141515527): p38 MAP kinase [K04441; EC 2.7.11.24]
  MAPK13 (141523336): p38 MAP kinase [K04441; EC 2.7.11.24]
  MAPK14 (141523339): p38 MAP kinase [K04441; EC 2.7.11.24]
  JUN (141512408): transcription factor AP-1 [K04448]
  TP53 (141514581): tumor protein p53 [K04451]
  MEF2C (141502718): MADS-box transcription enhancer factor 2C [K04454]
  AKT1 (141506437): RAC serine/threonine-protein kinase [K04456; EC 2.7.11.1]
  AKT2 (141509479): RAC serine/threonine-protein kinase [K04456; EC 2.7.11.1]
  AKT3 (141513246): RAC serine/threonine-protein kinase [K04456; EC 2.7.11.1]
  MAP2K5 (141521677): mitogen-activated protein kinase kinase 5 [K04463; EC 2.7.12.2]
  MAPK7 (141496944): mitogen-activated protein kinase 7 [K04464; EC 2.7.11.24]
  CHUK (141520783): inhibitor of nuclear factor kappa-B kinase subunit alpha [K04467; EC 2.7.11.10]
  RHOA (141495984): Ras homolog gene family, member A [K04513]
  BMP4 (141519019): bone morphogenetic protein 4 [K04662]
  ACVR2A (141507462): activin receptor type-2A [K04670; EC 2.7.11.30]
  BMPR2 (141491057): bone morphogenetic protein receptor type-2 [K04671; EC 2.7.11.30]
  BMPR1A (141520753): bone morphogenetic protein receptor type-1A [K04673; EC 2.7.11.30]
  RELA (141518767): transcription factor p65 [K04735]
  TRPV4 (141501806): transient receptor potential cation channel subfamily V member 4 [K04973]
  KDR (141517926): kinase insert domain protein receptor [K05098; EC 2.7.10.1]
  NFE2L2 (141507711): nuclear factor erythroid 2-related factor 2 [K05638]
  SRC (141505773): tyrosine-protein kinase Src [K05704; EC 2.7.10.2]
  PTK2 (141499941): focal adhesion kinase 1 [K05725; EC 2.7.10.2]
  CAV1 (141493031): caveolin 1 [K06278]
  PECAM1 (141514199): platelet/endothelial cell adhesion molecule [K06471]
  ITGA2B (141513955): integrin alpha 2B [K06476]
  ITGAV (141507660): integrin alpha V [K06487]
  ITGB3 (141514005): integrin beta 3 [K06493]
  VCAM1 (141488304): vascular cell adhesion molecule 1 [K06527]
  CDH5 (141500201): cadherin 5, type 2, VE-cadherin [K06533]
  PRKAA1 (141501698): 5'-AMP-activated protein kinase, catalytic alpha subunit [K07198; EC 2.7.11.31]
  PRKAA2 (141512417): 5'-AMP-activated protein kinase, catalytic alpha subunit [K07198; EC 2.7.11.31]
  IKBKB (141504197): inhibitor of nuclear factor kappa-B kinase subunit beta [K07209; EC 2.7.11.10]
  IKBKG (141500687): inhibitor of nuclear factor kappa-B kinase subunit gamma [K07210]
  RAC2 (141515365): Ras-related C3 botulinum toxin substrate 2 [K07860]
  RAC3 (141514228): Ras-related C3 botulinum toxin substrate 3 [K07861]
  NOX1 (141500241): NADPH oxidase 1 [K08008]
  CYBA (141498253): cytochrome b-245, alpha polypeptide [K08009]
  NCF2 (141512878): neutrophil cytosolic factor 2 [K08010]
  NCF1 (141488909): neutrophil cytosolic factor 1 [K08011]
  GPC1 (141488973): glypican 1 [K08107]
  MEF2A (141521542): MADS-box transcription enhancer factor 2A [K09260]
  HSP90B1 (141515289): heat shock protein 90kDa beta [K09487]
  KEAP1 (141500290): kelch-like protein 19 [K10456]
  ARHGEF2 (141513451): Rho guanine nucleotide exchange factor 2 [K12791]
  CAV2 (141493032): caveolin 2 [K12958]
  CAV3 (141496285): caveolin 3 [K12959]
  NOS3 (141492727): nitric-oxide synthase, endothelial [K13242; EC 1.14.13.39]
  BMPR1B (141517234): bone morphogenetic protein receptor type-1B [K13578; EC 2.7.11.30]
  ACVR2B (141496134): activin receptor type-2B [K13596; EC 2.7.11.30]
  141505903: sequestosome 1 [K14381]
  PIAS4 (141500647): E3 SUMO-protein ligase PIAS4 [K16065; EC 2.3.2.27]
  EDN1 (141502850): endothelin-1 [K16366]
  PDGFB (141515418): platelet-derived growth factor subunit B [K17386]
  KLF2 (141500864): krueppel-like factor 2 [K17845]
  PRKCZ (141509284): atypical protein kinase C zeta type [K18952; EC 2.7.11.13]
  DUSP1 (141506019): dual specificity protein phosphatase 1 [K21278; EC 3.1.3.16, 3.1.3.48]
  GSTP1 (141516619): glutathione S-transferase P [K23790; EC 2.5.1.18]
